# Starch and sucrose metabolism - Leeuwenhoekiella palythoae
KEGG pathway lpal00500
Organism: Leeuwenhoekiella palythoae (Prokaryotes > Bacteria > Bacteroidota > Leeuwenhoekiella)
Genes are placed on KEGG's reference pathway by orthology. The organism may not use every step.
Only part of this genome's gene assignments is listed here.
Class: Metabolism > Carbohydrate metabolism

Reactions
* ADP-glucose => Amylose. ADP-glucose + Amylose <=> ADP + Amylose (R02421, EC 2.4.1.21). Catalysed by starch synthase: LDL79_08040, LDL79_16520.
* Amylose <=> Starch (R02110, EC 2.4.1.18). Catalysed by 1,4-alpha-glucan branching enzyme: glgB (LDL79_00760), LDL79_09060.
* D-Glucose => D-Glucose 6-phosphate. ATP + D-Glucose <=> ADP + D-Glucose 6-phosphate (R00299, EC 2.7.1.2). Catalysed by glucokinase: LDL79_02415.
* alpha,alpha-Trehalose => D-Glucose. alpha,alpha-Trehalose + H2O <=> 2 D-Glucose (R00010, EC 3.2.1.28). Catalysed by alpha,alpha-trehalase: treF (LDL79_07785).
* beta-D-Glucose 1-phosphate <=> D-Glucose 6-phosphate (R11310, EC 5.4.2.6). Catalysed by beta-phosphoglucomutase: pgmB (LDL79_10150).
* D-Glucose 6-phosphate <=> D-Fructose 6-phosphate (R00771, EC 5.3.1.9). Catalysed by glucose-6-phosphate isomerase: pgi (LDL79_07960).
* UDP-glucose + D-Glucose 6-phosphate => alpha,alpha'-Trehalose 6-phosphate. UDP-glucose + alpha-D-Glucose 6-phosphate <=> UDP + alpha,alpha'-Trehalose 6-phosphate (R02737, EC 2.4.1.15). Catalysed by trehalose 6-phosphate synthase/phosphatase: LDL79_13980.
* alpha,alpha'-Trehalose 6-phosphate => alpha,alpha-Trehalose. alpha,alpha'-Trehalose 6-phosphate + H2O <=> alpha,alpha-Trehalose + Orthophosphate (R02778, EC 3.1.3.12). Catalysed by trehalose 6-phosphate synthase/phosphatase: LDL79_13980.
* alpha-Maltose 1-phosphate => Amylose. alpha-Maltose 1-phosphate + Amylose(n) <=> Orthophosphate + Amylose(n+2) (R09994, EC 2.4.99.16). Catalysed by starch synthase (maltosyl-transferring): LDL79_00770.
* Cellobiose => D-Glucose. Cellobiose + H2O <=> 2 D-Glucose (R00306, EC 3.2.1.21). Catalysed by beta-glucosidase: bglX (LDL79_08590), LDL79_10060, bglX (LDL79_12685), LDL79_16085.
* Cellodextrin => Cellobiose + D-Glucose. Cellodextrin + (n-2) H2O <=> (n-2) D-Glucose + Cellobiose (R02887, EC 3.2.1.21). Catalysed by beta-glucosidase: bglX, LDL79_10060, LDL79_16085.
* Starch => D-Glucose. Starch + H2O <=> D-Glucose + Starch (R01790, EC 3.2.1.3). Catalysed by glucan 1,4-alpha-glucosidase: LDL79_16710.
* Starch <=> Dextrin + Maltose (R02112, EC 3.2.1.1). Catalysed by alpha-amylase: LDL79_06065; maltose alpha-D-glucosyltransferase / alpha-amylase: treS (LDL79_16100).
* Maltose => D-Glucose. Maltose + H2O <=> 2 D-Glucose (R00028, EC 3.2.1.20). Catalysed by alpha-glucosidase: LDL79_00755, LDL79_06055.
* Maltose => D-Glucose + beta-D-Glucose 1-phosphate. Maltose + Orthophosphate <=> D-Glucose + beta-D-Glucose 1-phosphate (R01555, EC 2.4.1.8). Catalysed by maltose phosphorylase: LDL79_10155.
* Maltose <=> alpha,alpha-Trehalose (R01557, EC 5.4.99.16). Catalysed by maltose alpha-D-glucosyltransferase / alpha-amylase: treS.
* Dextrin => D-Glucose. Dextrin + H2O <=> D-Glucose + Dextrin (R01791, EC 3.2.1.10, 3.2.1.3). Catalysed by oligo-1,6-glucosidase: LDL79_03395; glucan 1,4-alpha-glucosidase: LDL79_16710.
* Maltodextrin => Maltose. Maltodextrin + H2O <=> Maltose (R11262, EC 3.2.1.1). Catalysed by alpha-amylase: LDL79_06065; maltose alpha-D-glucosyltransferase / alpha-amylase: treS.
* Sucrose => D-Glucose + D-Fructose. Sucrose + H2O <=> D-Fructose + D-Glucose (R00801, EC 3.2.1.10, 3.2.1.20). Catalysed by oligo-1,6-glucosidase: LDL79_03395; alpha-glucosidase: LDL79_00755, LDL79_06055.
* D-Fructose => D-Fructose 6-phosphate. ATP + D-Fructose <=> ADP + D-Fructose 6-phosphate (R00760, EC 2.7.1.4). Catalysed by fructokinase: LDL79_10130.
* Isomaltose => D-Glucose. Isomaltose + H2O <=> alpha-D-Glucose + D-Glucose (R01718, EC 3.2.1.10). Catalysed by oligo-1,6-glucosidase: LDL79_03395.
* beta-D-Glucoside => D-Glucose. beta-D-Glucoside + H2O <=> D-Glucose + ROH (R03527, EC 3.2.1.21). Catalysed by beta-glucosidase: bglX, LDL79_10060, LDL79_16085.
